XMP biosynthesis via de novo pathway in [Ruminococcus] lactaris ATCC 29176

Class: Purine metabolism. Proteins placed by automatic annotation (unreviewed entries).

Sub-pathway: XMP from IMP
Step 1 of 1: IMP dehydrogenase (EC 1.1.1.205). Genes: guaB (RUMLAC_02473, B5CSL3)
  IMP + NAD(+) + H2O = XMP + NADH + H(+) [RHEA:11708]
